Pathway: Cell cycle - Caulobacter - Sphingomonas daechungensis
KEGG pathway sdh04112
Organism: Sphingomonas daechungensis (Prokaryotes > Bacteria > Alphaproteobacteria > Sphingomonas)
Genes are placed on KEGG's reference pathway by orthology. The organism may not use every step.
Only part of this genome's gene assignments is listed here.
Class: Cellular Processes > Cell growth and death

## Genes
H9L15_02335: replicative DNA helicase [K02314; EC 5.6.2.3]
clpX (H9L15_10125): ATP-dependent Clp protease ATP-binding subunit ClpX [K03544]
ftsA (H9L15_02925): cell division protein FtsA [K03590]
rseP (H9L15_10355): regulator of sigma E protease [K11749; EC 3.4.24.-]
